L-threonine degradation via oxydo-reductase pathway in Jiangella rhizosphaerae

Class: Amino-acid degradation. Proteins placed by automatic annotation (unreviewed entries).

Sub-pathway: glycine from L-threonine
Step 1 of 2: L-threonine 3-dehydrogenase (EC 1.1.1.103). Genes: tdh (DY240_02290, A0A418KWG8)
  L-threonine + NAD(+) = (2S)-2-amino-3-oxobutanoate + NADH + H(+) [RHEA:13161]
Step 2 of 2: glycine C-acetyltransferase (EC 2.3.1.29). Genes: kbl (DY240_02295, A0A418KW16)
  glycine + acetyl-CoA = (2S)-2-amino-3-oxobutanoate + CoA [RHEA:20736]
